Organism: Halorubrum tropicale. Proteins placed by automatic annotation (unreviewed entries).

Sub-pathway: (R)-mevalonate from acetyl-CoA
Step 3 of 3: hydroxymethylglutaryl-CoA reductase (NADPH) (EC 1.1.1.34). Genes: AMR74_05000 (A0A0M9AVB9)
  (R)-mevalonate + 2 NADP(+) + CoA = (3S)-3-hydroxy-3-methylglutaryl-CoA + 2 NADPH + 2 H(+) [RHEA:15989]

Pathway: (R)-mevalonate biosynthesis (metabolic intermediate biosynthesis) in Halorubrum tropicale.
